A KEGG organism pathway
Organism: Lacticaseibacillus styriensis (Prokaryotes > Bacteria > Bacilli > Lacticaseibacillus)
Projected from a reference pathway through KEGG orthologs, so not all of it need apply to this organism.
Only part of this genome's gene assignments is listed here.

Reaction sequence 1 (genes listed for only part of it):
Step 1: alpha-D-Glucose => alpha-D-Glucose 6-phosphate. Reaction R01786 or R02189 or R09085.
Step 2: alpha-D-Glucose 6-phosphate <=> D-Fructose 6-phosphate. Reaction R13199.
Step 3: D-Fructose 6-phosphate => D-Fructose 1,6-bisphosphate. ATP + D-Fructose 6-phosphate <=> ADP + D-Fructose 1,6-bisphosphate (R00756, EC 2.7.1.11). Catalysed by 6-phosphofructokinase 1: pfkA (LACSTY_001346).
Step 4: D-Fructose 1,6-bisphosphate <=> Glycerone phosphate + D-Glyceraldehyde 3-phosphate (R01068, EC 4.1.2.13). Catalysed by fructose-bisphosphate aldolase, class II: fba (LACSTY_000452).
Step 5: Glycerone phosphate <=> D-Glyceraldehyde 3-phosphate. D-Glyceraldehyde 3-phosphate <=> Glycerone phosphate (R01015, EC 5.3.1.1). Catalysed by triosephosphate isomerase (TIM): tpiA (LACSTY_000917).
Step 6: D-Glyceraldehyde 3-phosphate <=> 3-Phospho-D-glyceroyl phosphate. Reaction R01061 or R01063.
Step 7: 3-Phospho-D-glyceroyl phosphate <=> 3-Phospho-D-glycerate. ATP + 3-Phospho-D-glycerate <=> ADP + 3-Phospho-D-glyceroyl phosphate (R01512, EC 2.7.2.3). Catalysed by phosphoglycerate kinase: LACSTY_000916.
Step 8: 3-Phospho-D-glycerate <=> 2-Phospho-D-glycerate. Reaction R01518.
Step 9: 2-Phospho-D-glycerate <=> Phosphoenolpyruvate. 2-Phospho-D-glycerate <=> Phosphoenolpyruvate + H2O (R00658, EC 4.2.1.11). Catalysed by enolase 1/2/3: eno (LACSTY_000918).
Step 10: Phosphoenolpyruvate => Pyruvate. ATP + Pyruvate <=> ADP + Phosphoenolpyruvate (R00200, EC 2.7.1.40). Catalysed by pyruvate kinase: pyk (LACSTY_001347).

Further reactions:
  D-Fructose 1,6-bisphosphate => D-Fructose 6-phosphate. D-Fructose 1,6-bisphosphate + H2O <=> D-Fructose 6-phosphate + Orthophosphate (R00762, EC 3.1.3.11). Catalysed by fructose-1,6-bisphosphatase III: LACSTY_001938.
  Pyruvate + Thiamin diphosphate => 2-(alpha-Hydroxyethyl)thiamine diphosphate. Pyruvate + Thiamin diphosphate <=> 2-(alpha-Hydroxyethyl)thiamine diphosphate + CO2 (R00014, EC 1.2.4.1). Catalysed by pyruvate dehydrogenase E1 component subunit alpha: pdhA (LACSTY_001295); pyruvate dehydrogenase E1 component subunit beta: LACSTY_001296.
  2-(alpha-Hydroxyethyl)thiamine diphosphate + Enzyme N6-(lipoyl)lysine <=> [Dihydrolipoyllysine-residue acetyltransferase] S-acetyldihydrolipoyllysine + Thiamin diphosphate (R03270, EC 1.2.4.1). Catalysed by pyruvate dehydrogenase E1 component subunit alpha: pdhA; pyruvate dehydrogenase E1 component subunit beta: LACSTY_001296.
  Enzyme N6-(dihydrolipoyl)lysine <=> Enzyme N6-(lipoyl)lysine. Enzyme N6-(dihydrolipoyl)lysine + NAD+ <=> Enzyme N6-(lipoyl)lysine + NADH + H+ (R07618, EC 1.8.1.4). Catalysed by dihydrolipoyl dehydrogenase: lpdA (LACSTY_001298).
  Pyruvate <=> Phosphoenolpyruvate. ATP + Pyruvate + Orthophosphate <=> AMP + Phosphoenolpyruvate + Diphosphate (R00206, EC 2.7.9.1). Catalysed by pyruvate, orthophosphate dikinase: ppdK (LACSTY_002260).
  Ethanol <=> Acetaldehyde. Ethanol + NAD+ <=> Acetaldehyde + NADH + H+ (R00754, EC 1.1.1.1). Catalysed by acetaldehyde dehydrogenase / alcohol dehydrogenase: adhE (LACSTY_000666).

Name of this pathway: Glycolysis / Gluconeogenesis - Lacticaseibacillus styriensis
KEGG pathway lsb00010
Class: Metabolism > Carbohydrate metabolism

Modules complete in this genome:
  Glycolysis, core module involving three-carbon compounds (M00002)
  Gluconeogenesis, oxaloacetate => fructose-6P (M00003)
  Glycolysis (Embden-Meyerhof pathway), glucose => pyruvate (M00001)
